# Photosynthesis > photophosphorylation > photosystem II > photosynthetic acclimation > non-photochemical quenching (NPQ) > qH-type antenna quenching > NPQ-regulatory protein (SOQ1)

Organism: Dioscorea dumetorum
Source: MapMan bin assignment (PLAZA 5.0)

Genes assigned to this bin (2):
- DDU526G0117
- DDU827G0002

Identifier: 1.1.1.5.3.2.2
Parent bin: Photosynthesis > photophosphorylation > photosystem II > photosynthetic acclimation > non-photochemical quenching (NPQ) > qH-type antenna quenching
